Transport, Inner Membrane in Parabacteroides chartae DSM 24967
Subsystem of EMBL GEMs Parabacteroides chartae DSM 24967, a genome-scale metabolic model of Parabacteroides chartae DSM 24967. It holds 92 reactions and 31 genes.
The model file names no subsystems; reactions are grouped by the subsystem or pathway that their identifiers have in BiGG, VMH, KEGG or MetaCyc, so a group may be only a fragment of its pathway.

1. 1,2 diacylglycerol transport via flipping (periplasm to cytoplasm, n-C16:1)
   1,2-Diacyl-sn-glycerol (dihexadec-9-enoyl, n-C16:1) [periplasm] → 1,2-Diacyl-sn-glycerol (dihexadec-9-enoyl, n-C16:1) [cytosol]

2. 1,2 diacylglycerol transport via flipping (periplasm to cytoplasm, n-C18:1)
   1,2-Diacyl-sn-glycerol (dioctadec-11-enoyl, n-C18:1) [periplasm] → 1,2-Diacyl-sn-glycerol (dioctadec-11-enoyl, n-C18:1) [cytosol]

3. 2-Acyl-sn-glycero-3-phosphoethanolamine (n-C12:0) transporter via facilitated diffusion (periplasm)
   2-Acyl-sn-glycero-3-phosphoethanolamine (n-C12:0) [periplasm] → 2-Acyl-sn-glycero-3-phosphoethanolamine (n-C12:0) [cytosol]

4. 2-Acyl-sn-glycero-3-phosphoethanolamine (n-C14:0) transporter via facilitated diffusion (periplasm)
   2-Acyl-sn-glycero-3-phosphoethanolamine (n-C14:0) [periplasm] → 2-Acyl-sn-glycero-3-phosphoethanolamine (n-C14:0) [cytosol]

5. 2-Acyl-sn-glycero-3-phosphoethanolamine (n-C14:1) transporter via facilitated diffusion (periplasm)
   2-Acyl-sn-glycero-3-phosphoethanolamine (n-C14:1) [periplasm] → 2-Acyl-sn-glycero-3-phosphoethanolamine (n-C14:1) [cytosol]

6. 2-Acyl-sn-glycero-3-phosphoethanolamine (n-C16:0) transporter via facilitated diffusion (periplasm)
   2-Acyl-sn-glycero-3-phosphoethanolamine (n-C16:0) [periplasm] → 2-Acyl-sn-glycero-3-phosphoethanolamine (n-C16:0) [cytosol]

7. 2-Acyl-sn-glycero-3-phosphoethanolamine (n-C16:1) transporter via facilitated diffusion (periplasm)
   2-Acyl-sn-glycero-3-phosphoethanolamine (n-C16:1) [periplasm] → 2-Acyl-sn-glycero-3-phosphoethanolamine (n-C16:1) [cytosol]

8. 2-Acyl-sn-glycero-3-phosphoethanolamine (n-C18:1) transporter via facilitated diffusion (periplasm)
   2-Acyl-sn-glycero-3-phosphoethanolamine (n-C18:1) [periplasm] → 2-Acyl-sn-glycero-3-phosphoethanolamine (n-C18:1) [cytosol]

9. 2-Acyl-sn-glycero-3-phosphoglycerol (n-C12:0) transporter via facilitated diffusion (periplasm)
   2-Acyl-sn-glycero-3-phosphoglycerol (n-C12:0) [periplasm] → 2-Acyl-sn-glycero-3-phosphoglycerol (n-C12:0) [cytosol]

10. 2-Acyl-sn-glycero-3-phosphoglycerol (n-C14:0) transporter via facilitated diffusion (periplasm)
   2-Acyl-sn-glycero-3-phosphoglycerol (n-C14:0) [periplasm] → 2-Acyl-sn-glycero-3-phosphoglycerol (n-C14:0) [cytosol]

11. 2-Acyl-sn-glycero-3-phosphoglycerol (n-C14:1) transporter via facilitated diffusion (periplasm)
   2-Acyl-sn-glycero-3-phosphoglycerol (n-C14:1) [periplasm] → 2-Acyl-sn-glycero-3-phosphoglycerol (n-C14:1) [cytosol]

12. 2-Acyl-sn-glycero-3-phosphoglycerol (n-C16:0) transporter via facilitated diffusion (periplasm)
   2-Acyl-sn-glycero-3-phosphoglycerol (n-C16:0) [periplasm] → 2-Acyl-sn-glycero-3-phosphoglycerol (n-C16:0) [cytosol]

13. 2-Acyl-sn-glycero-3-phosphoglycerol (n-C16:1) transporter via facilitated diffusion (periplasm)
   2-Acyl-sn-glycero-3-phosphoglycerol (n-C16:1) [periplasm] → 2-Acyl-sn-glycero-3-phosphoglycerol (n-C16:1) [cytosol]

14. 2-Acyl-sn-glycero-3-phosphoglycerol (n-C18:0) transporter via facilitated diffusion (periplasm)
   2-Acyl-sn-glycero-3-phosphoglycerol (n-C18:0) [periplasm] → 2-Acyl-sn-glycero-3-phosphoglycerol (n-C18:0) [cytosol]

15. 2-Acyl-sn-glycero-3-phosphoglycerol (n-C18:1) transporter via facilitated diffusion (periplasm)
   2-Acyl-sn-glycero-3-phosphoglycerol (n-C18:1) [periplasm] → 2-Acyl-sn-glycero-3-phosphoglycerol (n-C18:1) [cytosol]

16. 4 hydroxyphenylacetate transport in via proton symport periplasm
   H+ [periplasm] + 4-Hydroxyphenylacetate [periplasm] → H+ [cytosol] + 4-Hydroxyphenylacetate [cytosol]
   Genes: B5X57_RS02860

17. Adenine transport via proton symport (reversible) (periplasm)
   Adenine [periplasm] + H+ [periplasm] ⇌ Adenine [cytosol] + H+ [cytosol]
   Genes: B5X57_RS06465 or B5X57_RS07495

18. Arsenite transporter via sodium antiport (periplasm)
   Arsenite [cytosol] + Sodium [periplasm] → Sodium [cytosol] + Arsenite [periplasm]
   Genes: arsB

19. L-asparate transport via proton symport (3 H) (periplasm)
   L-Aspartate [periplasm] + 3 H+ [periplasm] → L-Aspartate [cytosol] + 3 H+ [cytosol]
   Genes: B5X57_RS09860

20. L-aspartate transport in via proton symport (periplasm)
   L-Aspartate [periplasm] + H+ [periplasm] → L-Aspartate [cytosol] + H+ [cytosol]
   Genes: B5X57_RS14810

21. CO2 transporter via diffusion (periplasm)
   CO2 [periplasm] ⇌ CO2 [cytosol]
   Genes: none (spontaneous)

22. L-cysteine export via facilitated transport
   L-Cysteine [cytosol] → L-Cysteine [periplasm]
   Genes: WP_079684443.1

23. D-alanine transport in via proton symport (periplasm)
   D-Alanine [periplasm] + H+ [periplasm] → D-Alanine [cytosol] + H+ [cytosol]

24. D-arabinose transport via proton antiport (periplasm)
   H+ [periplasm] + D Arabinose [cytosol] → H+ [cytosol] + D Arabinose [periplasm]
   Genes: B5X57_RS08535

25. Fatty-acid--CoA ligase (isobutanoate transport via vectoral Co-A coupling)
   ATP [cytosol] + CoA [cytosol] + H+ [periplasm] + Isobutyrate [periplasm] → AMP [cytosol] + H+ [cytosol] + Diphosphate [cytosol] + Isobutyryl-CoA [cytosol]

26. Fatty-acid--CoA ligase (isovalerate transport via vectoral Co-A coupling)
   ATP [cytosol] + CoA [cytosol] + H+ [periplasm] + 3-Methylbutanoic acid [periplasm] → AMP [cytosol] + H+ [cytosol] + Diphosphate [cytosol] + Isovaleryl-CoA [cytosol]

27. Enterochelin transport (secretion)
   Enterochelin [cytosol] + H+ [periplasm] → H+ [cytosol] + Enterochelin [periplasm]

28. L-fucose transport via proton symport (periplasm)
   L-Fucose [periplasm] + H+ [periplasm] ⇌ L-Fucose [cytosol] + H+ [cytosol]
   Genes: WP_079684489.1

29. Fumarate transport via proton symport (3 H) (periplasm)
   Fumarate [periplasm] + 3 H+ [periplasm] → Fumarate [cytosol] + 3 H+ [cytosol]
   Genes: B5X57_RS09860

30. Succinate:fumarate antiporter (periplasm)
   Succinate [cytosol] + Fumarate [periplasm] ⇌ Fumarate [cytosol] + Succinate [periplasm]
   Genes: B5X57_RS09860

31. Succintate transport via proton symport (3 H) (periplasm)
   3 H+ [periplasm] + Succinate [periplasm] → 3 H+ [cytosol] + Succinate [cytosol]
   Genes: B5X57_RS09860

32. Sn-glycerol-3-phosphoethanolamine transport via ABC system (periplasm)
   ATP [cytosol] + H2O [cytosol] + Sn-Glycero-3-phosphoethanolamine [periplasm] → ADP [cytosol] + Sn-Glycero-3-phosphoethanolamine [cytosol] + H+ [cytosol] + Phosphate [cytosol]

33. Sn-glycerol-3-phosphoglycerol transport via ABC system (periplasm)
   ATP [cytosol] + H2O [cytosol] + Glycerophosphoglycerol [periplasm] → ADP [cytosol] + Glycerophosphoglycerol [cytosol] + H+ [cytosol] + Phosphate [cytosol]

34. D-galacturonate transport via proton symport, reversible (periplasm)
   D-Galacturonate [periplasm] + H+ [periplasm] ⇌ D-Galacturonate [cytosol] + H+ [cytosol]
   Genes: B5X57_RS00455

35. D-gluconate transport via proton symport, reversible (periplasm)
   D-Gluconate [periplasm] + H+ [periplasm] ⇌ D-Gluconate [cytosol] + H+ [cytosol]
   Genes: B5X57_RS08480

36. D-glucuronate transport via proton symport, reversible (periplasm)
   D-Glucuronate [periplasm] + H+ [periplasm] ⇌ D-Glucuronate [cytosol] + H+ [cytosol]
   Genes: B5X57_RS00455

37. L-glutamate transport via proton symport, reversible (periplasm)
   L-Glutamate [periplasm] + H+ [periplasm] ⇌ L-Glutamate [cytosol] + H+ [cytosol]
   Genes: B5X57_RS14810

38. Glycerol-3-phosphate : phosphate antiporter (periplasm)
   Phosphate [cytosol] + Glycerol 3-phosphate [periplasm] → Glycerol 3-phosphate [cytosol] + Phosphate [periplasm]
   Genes: glpT

39. Glycerol transport via channel (periplasm)
   Glycerol [cytosol] ⇌ Glycerol [periplasm]
   Genes: none (spontaneous)

40. Guanine transport in via proton symport (periplasm)
   Guanine [periplasm] + H+ [periplasm] → Guanine [cytosol] + H+ [cytosol]
   Genes: B5X57_RS06465 or B5X57_RS07495

41. H2O transport via diffusion (periplasm)
   H2O [periplasm] ⇌ H2O [cytosol]
   Genes: B5X57_RS01235 (can also be spontaneous)

42. Hexanoate transport via proton symport, reversible (periplasm)
   H+ [periplasm] + Hexanoate (n-C6:0) [periplasm] ⇌ H+ [cytosol] + Hexanoate (n-C6:0) [cytosol]

43. Hypoxanthine transport in via proton symport (periplasm)
   H+ [periplasm] + Hypoxanthine [periplasm] → H+ [cytosol] + Hypoxanthine [cytosol]
   Genes: B5X57_RS07495

44. Indole transport via proton symport, irreversible (periplasm)
   H+ [cytosol] + Indole [cytosol] → H+ [periplasm] + Indole [periplasm]
   Genes: B5X57_RS02370 or B5X57_RS06735 or B5X57_RS13160 or (B5X57_RS02370 and B5X57_RS13165) or (B5X57_RS06735 and B5X57_RS13165) or (B5X57_RS06735 and B5X57_RS10570 and B5X57_RS13165)

45. Na+/myo-inositol symporter (periplasm)
   Myo-Inositol [periplasm] + Sodium [periplasm] → Myo-Inositol [cytosol] + Sodium [cytosol]
   Genes: B5X57_RS03010

46. KDO(2)-lipid IV A transport via ABC system (periplasm)
   ATP [cytosol] + H2O [cytosol] + KDO(2)-lipid IV(A) [cytosol] → ADP [cytosol] + H+ [cytosol] + Phosphate [cytosol] + KDO(2)-lipid IV(A) [periplasm]
   Genes: uvrA or B5X57_RS09130 or B5X57_RS13355

47. L-alanyl-D-glutamate transport in via proton symport (periplasm)
   L-alanine-D-glutamate [periplasm] + H+ [periplasm] → L-alanine-D-glutamate [cytosol] + H+ [cytosol]
   Genes: B5X57_RS06300

48. Malate transport via proton symport (3 H) (periplasm)
   3 H+ [periplasm] + L-Malate [periplasm] → 3 H+ [cytosol] + L-Malate [cytosol]
   Genes: B5X57_RS09860

49. Methanol reversible transport via diffusion (periplasm)
   Methanol [periplasm] ⇌ Methanol [cytosol]
   Genes: none (spontaneous)

50. Phosphatidate transport via ABC system (n-C12:0, periplasm)
   ATP [cytosol] + H2O [cytosol] + 1,2-didodecanoyl-sn-glycerol 3-phosphate [cytosol] → ADP [cytosol] + H+ [cytosol] + Phosphate [cytosol] + 1,2-didodecanoyl-sn-glycerol 3-phosphate [periplasm]
   Genes: uvrA or B5X57_RS09130 or B5X57_RS13355

51. Phosphatidate transport via ABC system (n-C14:0, periplasm)
   ATP [cytosol] + H2O [cytosol] + 1,2-ditetradecanoyl-sn-glycerol 3-phosphate [cytosol] → ADP [cytosol] + H+ [cytosol] + Phosphate [cytosol] + 1,2-ditetradecanoyl-sn-glycerol 3-phosphate [periplasm]
   Genes: uvrA or B5X57_RS09130 or B5X57_RS13355

52. Phosphatidate transport via ABC system (n-C14:1, periplasm)
   ATP [cytosol] + H2O [cytosol] + 1,2-ditetradec-7-enoyl-sn-glycerol 3-phosphate [cytosol] → ADP [cytosol] + H+ [cytosol] + Phosphate [cytosol] + 1,2-ditetradec-7-enoyl-sn-glycerol 3-phosphate [periplasm]
   Genes: uvrA or B5X57_RS09130 or B5X57_RS13355

53. Phosphatidate transport via ABC system (n-C16:0, periplasm)
   ATP [cytosol] + H2O [cytosol] + 1,2-dihexadecanoyl-sn-glycerol 3-phosphate [cytosol] → ADP [cytosol] + H+ [cytosol] + Phosphate [cytosol] + 1,2-dihexadecanoyl-sn-glycerol 3-phosphate [periplasm]
   Genes: uvrA or B5X57_RS09130 or B5X57_RS13355

54. Phosphatidate transport via ABC system (n-C16:1, periplasm)
   ATP [cytosol] + H2O [cytosol] + 1,2-dihexadec-9-enoyl-sn-glycerol 3-phosphate [cytosol] → ADP [cytosol] + H+ [cytosol] + Phosphate [cytosol] + 1,2-dihexadec-9-enoyl-sn-glycerol 3-phosphate [periplasm]
   Genes: uvrA or B5X57_RS09130 or B5X57_RS13355

55. Phosphatidate transport via ABC system (n-C18:0, periplasm)
   ATP [cytosol] + H2O [cytosol] + 1,2-dioctadecanoyl-sn-glycerol 3-phosphate [cytosol] → ADP [cytosol] + H+ [cytosol] + Phosphate [cytosol] + 1,2-dioctadecanoyl-sn-glycerol 3-phosphate [periplasm]
   Genes: uvrA or B5X57_RS09130 or B5X57_RS13355

56. Phosphatidate transport via ABC system (n-C18:1, periplasm)
   ATP [cytosol] + H2O [cytosol] + 1,2-dioctadec-11-enoyl-sn-glycerol 3-phosphate [cytosol] → ADP [cytosol] + H+ [cytosol] + Phosphate [cytosol] + 1,2-dioctadec-11-enoyl-sn-glycerol 3-phosphate [periplasm]
   Genes: uvrA or B5X57_RS09130 or B5X57_RS13355

57. Phenylacetic acid transport via sodium symport MSF
   Sodium [periplasm] + Phenylacetic acid [periplasm] ⇌ Sodium [cytosol] + Phenylacetic acid [cytosol]

58. Phosphatidylethanolamine transport via ABC system (n-C12:0, periplasm)
   ATP [cytosol] + H2O [cytosol] + Phosphatidylethanolamine (didodecanoyl, n-C12:0) [cytosol] → ADP [cytosol] + H+ [cytosol] + Phosphate [cytosol] + Phosphatidylethanolamine (didodecanoyl, n-C12:0) [periplasm]
   Genes: uvrA or B5X57_RS09130 or B5X57_RS13355

59. Phosphatidylethanolamine transport via ABC system (n-C14:0, periplasm)
   ATP [cytosol] + H2O [cytosol] + Phosphatidylethanolamine (ditetradecanoyl, n-C14:0) [cytosol] → ADP [cytosol] + H+ [cytosol] + Phosphate [cytosol] + Phosphatidylethanolamine (ditetradecanoyl, n-C14:0) [periplasm]
   Genes: uvrA or B5X57_RS09130 or B5X57_RS13355

60. Phosphatidylethanolamine transport via ABC system (n-C14:1, periplasm)
   ATP [cytosol] + H2O [cytosol] + Phosphatidylethanolamine (ditetradec-7-enoyl, n-C14:1) [cytosol] → ADP [cytosol] + H+ [cytosol] + Phosphate [cytosol] + Phosphatidylethanolamine (ditetradec-7-enoyl, n-C14:1) [periplasm]
   Genes: uvrA or B5X57_RS09130 or B5X57_RS13355

61. Phosphatidylethanolamine transport via ABC system (n-C16:0, periplasm)
   ATP [cytosol] + H2O [cytosol] + Phosphatidylethanolamine (dihexadecanoyl, n-C16:0) [cytosol] → ADP [cytosol] + H+ [cytosol] + Phosphate [cytosol] + Phosphatidylethanolamine (dihexadecanoyl, n-C16:0) [periplasm]
   Genes: uvrA or B5X57_RS09130 or B5X57_RS13355

62. Phosphatidylethanolamine transport via ABC system (n-C16:1, periplasm)
   ATP [cytosol] + H2O [cytosol] + Phosphatidylethanolamine (dihexadec-9enoyl, n-C16:1) [cytosol] → ADP [cytosol] + H+ [cytosol] + Phosphate [cytosol] + Phosphatidylethanolamine (dihexadec-9enoyl, n-C16:1) [periplasm]
   Genes: uvrA or B5X57_RS09130 or B5X57_RS13355

63. Phosphatidylethanolamine transport via ABC system (n-C18:0, periplasm)
   ATP [cytosol] + H2O [cytosol] + Phosphatidylethanolamine (dioctadecanoyl, n-C18:0) [cytosol] → ADP [cytosol] + H+ [cytosol] + Phosphate [cytosol] + Phosphatidylethanolamine (dioctadecanoyl, n-C18:0) [periplasm]
   Genes: uvrA or B5X57_RS09130 or B5X57_RS13355

64. Phosphatidylethanolamine transport via ABC system (n-C18:1, periplasm)
   ATP [cytosol] + H2O [cytosol] + Phosphatidylethanolamine (dioctadec-11-enoyl, n-C18:1) [cytosol] → ADP [cytosol] + H+ [cytosol] + Phosphate [cytosol] + Phosphatidylethanolamine (dioctadec-11-enoyl, n-C18:1) [periplasm]
   Genes: uvrA or B5X57_RS09130 or B5X57_RS13355

65. Phosphatidylglycerol transport via ABC system (n-C12:0, periplasm)
   ATP [cytosol] + H2O [cytosol] + Phosphatidylglycerol (didodecanoyl, n-C12:0) [cytosol] → ADP [cytosol] + H+ [cytosol] + Phosphate [cytosol] + Phosphatidylglycerol (didodecanoyl, n-C12:0) [periplasm]
   Genes: uvrA or B5X57_RS09130 or B5X57_RS13355

66. Phosphatidylglycerol transport via ABC system (n-C14:0, periplasm)
   ATP [cytosol] + H2O [cytosol] + Phosphatidylglycerol (ditetradecanoyl, n-C14:0) [cytosol] → ADP [cytosol] + H+ [cytosol] + Phosphate [cytosol] + Phosphatidylglycerol (ditetradecanoyl, n-C14:0) [periplasm]
   Genes: uvrA or B5X57_RS09130 or B5X57_RS13355

67. Phosphatidylglycerol transport via ABC system (n-C14:1, periplasm)
   ATP [cytosol] + H2O [cytosol] + Phosphatidylglycerol (ditetradec-7-enoyl, n-C14:1) [cytosol] → ADP [cytosol] + H+ [cytosol] + Phosphate [cytosol] + Phosphatidylglycerol (ditetradec-7-enoyl, n-C14:1) [periplasm]
   Genes: uvrA or B5X57_RS09130 or B5X57_RS13355

68. Phosphatidylglycerol transport via ABC system (n-C16:0, periplasm)
   ATP [cytosol] + H2O [cytosol] + Phosphatidylglycerol (dihexadecanoyl, n-C16:0) [cytosol] → ADP [cytosol] + H+ [cytosol] + Phosphate [cytosol] + Phosphatidylglycerol (dihexadecanoyl, n-C16:0) [periplasm]
   Genes: uvrA or B5X57_RS09130 or B5X57_RS13355

69. Phosphatidylglycerol transport via ABC system (n-C16:1, periplasm)
   ATP [cytosol] + H2O [cytosol] + Phosphatidylglycerol (dihexadec-9-enoyl, n-C16:1) [cytosol] → ADP [cytosol] + H+ [cytosol] + Phosphate [cytosol] + Phosphatidylglycerol (dihexadec-9-enoyl, n-C16:1) [periplasm]
   Genes: uvrA or B5X57_RS09130 or B5X57_RS13355

70. Phosphatidylglycerol transport via ABC system (n-C18:0, periplasm)
   ATP [cytosol] + H2O [cytosol] + Phosphatidylglycerol (dioctadecanoyl, n-C18:0) [cytosol] → ADP [cytosol] + H+ [cytosol] + Phosphate [cytosol] + Phosphatidylglycerol (dioctadecanoyl, n-C18:0) [periplasm]
   Genes: uvrA or B5X57_RS09130 or B5X57_RS13355

71. Phosphatidylglycerol transport via ABC system (n-C18:1, periplasm)
   ATP [cytosol] + H2O [cytosol] + Phosphatidylglycerol (dioctadec-11-enoyl, n-C18:1) [cytosol] → ADP [cytosol] + H+ [cytosol] + Phosphate [cytosol] + Phosphatidylglycerol (dioctadec-11-enoyl, n-C18:1) [periplasm]
   Genes: uvrA or B5X57_RS09130 or B5X57_RS13355

72. Phosphatidylglycerophosphate transport via ABC system (n-C12:0, periplasm)
   ATP [cytosol] + H2O [cytosol] + Phosphatidylglycerophosphate (didodecanoyl, n-C12:0) [cytosol] → ADP [cytosol] + H+ [cytosol] + Phosphate [cytosol] + Phosphatidylglycerophosphate (didodecanoyl, n-C12:0) [periplasm]
   Genes: uvrA or B5X57_RS09130 or B5X57_RS13355

73. Phosphatidylglycerophosphate transport via ABC system (n-C14:0, periplasm)
   ATP [cytosol] + H2O [cytosol] + Phosphatidylglycerophosphate (ditetradecanoyl, n-C14:0) [cytosol] → ADP [cytosol] + H+ [cytosol] + Phosphate [cytosol] + Phosphatidylglycerophosphate (ditetradecanoyl, n-C14:0) [periplasm]
   Genes: uvrA or B5X57_RS09130 or B5X57_RS13355

74. Phosphatidylglycerophosphate transport via ABC system (n-C14:1, periplasm)
   ATP [cytosol] + H2O [cytosol] + Phosphatidylglycerophosphate (ditetradec-7-enoyl, n-C14:1) [cytosol] → ADP [cytosol] + H+ [cytosol] + Phosphate [cytosol] + Phosphatidylglycerophosphate (ditetradec-7-enoyl, n-C14:1) [periplasm]
   Genes: uvrA or B5X57_RS09130 or B5X57_RS13355

75. Phosphatidylglycerophosphate transport via ABC system (n-C16:0, periplasm)
   ATP [cytosol] + H2O [cytosol] + Phosphatidylglycerophosphate (dihexadecanoyl, n-C16:0) [cytosol] → ADP [cytosol] + H+ [cytosol] + Phosphate [cytosol] + Phosphatidylglycerophosphate (dihexadecanoyl, n-C16:0) [periplasm]
   Genes: uvrA or B5X57_RS09130 or B5X57_RS13355

76. Phosphatidylglycerophosphate transport via ABC system (n-C16:1, periplasm)
   ATP [cytosol] + H2O [cytosol] + Phosphatidylglycerophosphate (dihexadec-9-enoyl, n-C16:1) [cytosol] → ADP [cytosol] + H+ [cytosol] + Phosphate [cytosol] + Phosphatidylglycerophosphate (dihexadec-9-enoyl, n-C16:1) [periplasm]
   Genes: uvrA or B5X57_RS09130 or B5X57_RS13355

77. Phosphatidylglycerophosphate transport via ABC system (n-C18:0, periplasm)
   ATP [cytosol] + H2O [cytosol] + Phosphatidylglycerophosphate (dioctadecanoyl, n-C18:0) [cytosol] → ADP [cytosol] + H+ [cytosol] + Phosphate [cytosol] + Phosphatidylglycerophosphate (dioctadecanoyl, n-C18:0) [periplasm]
   Genes: uvrA or B5X57_RS09130 or B5X57_RS13355

78. Phosphatidylglycerophosphate transport via ABC system (n-C18:1, periplasm)
   ATP [cytosol] + H2O [cytosol] + Phosphatidylglycerophosphate (dioctadec-11-enoyl, n-C18:1) [cytosol] → ADP [cytosol] + H+ [cytosol] + Phosphate [cytosol] + Phosphatidylglycerophosphate (dioctadec-11-enoyl, n-C18:1) [periplasm]
   Genes: uvrA or B5X57_RS09130 or B5X57_RS13355

79. Protoheme transport via ABC system (periplasm), EC 3.6.3.41
   ATP [cytosol] + H2O [cytosol] + Protoheme [cytosol] → ADP [cytosol] + H+ [cytosol] + Phosphate [cytosol] + Protoheme [periplasm]
   Genes: yajC and secDF and tgt

80. Inorganic diphosphatase (one proton translocation) (periplasm), EC 3.6.1.1
   H2O [cytosol] + Diphosphate [cytosol] → 2 Phosphate [cytosol] + H+ [periplasm]
   Genes: B5X57_RS14845

81. H+/Propionate symporter (periplasm)
   H+ [periplasm] + Propionate (n-C3:0) [periplasm] → H+ [cytosol] + Propionate (n-C3:0) [cytosol]

82. L-Prolinylglycine (Pro-Gly) transport via ABC system (periplasm)
   ATP [cytosol] + H2O [cytosol] + L-Prolinylglycine [periplasm] → ADP [cytosol] + H+ [cytosol] + Phosphate [cytosol] + L-Prolinylglycine [cytosol]

83. L-rhamnose transport via proton symport (periplasm)
   H+ [periplasm] + L-Rhamnose [periplasm] → H+ [cytosol] + L-Rhamnose [cytosol]
   Genes: rhaT

84. L-serine reversible transport via proton symport (periplasm)
   H+ [periplasm] + L-Serine [periplasm] ⇌ H+ [cytosol] + L-Serine [cytosol]

85. L-serine via sodium symport (periplasm)
   Sodium [periplasm] + L-Serine [periplasm] → Sodium [cytosol] + L-Serine [cytosol]
   Genes: B5X57_RS03500

86. D-tartrate transport via proton symport (3 H) (periplasm)
   3 H+ [periplasm] + D-tartrate [periplasm] → 3 H+ [cytosol] + D-tartrate [cytosol]
   Genes: B5X57_RS09860

87. L-threonine reversible transport via proton symport (periplasm)
   H+ [periplasm] + L-Threonine [periplasm] ⇌ H+ [cytosol] + L-Threonine [cytosol]

88. L-threonine  via sodium symport (periplasm)
   Sodium [periplasm] + L-Threonine [periplasm] → Sodium [cytosol] + L-Threonine [cytosol]
   Genes: B5X57_RS03500

89. Xanthine transport in via proton symport (periplasm)
   H+ [periplasm] + Xanthine [periplasm] → H+ [cytosol] + Xanthine [cytosol]
   Genes: B5X57_RS06465

90. D-xylose transport in via proton symport (periplasm)
   H+ [periplasm] + D-Xylose [periplasm] → H+ [cytosol] + D-Xylose [cytosol]
   Genes: xylE

91. Arsenate reversible transport via symport (periplasm)
   H+ [periplasm] + Arsenate [periplasm] ⇌ Arsenate [cytosol] + H+ [cytosol]
   Genes: B5X57_RS02785

92. Arsenate transporter via sodium antiport (periplasm)
   Arsenate [cytosol] + Sodium [periplasm] → Sodium [cytosol] + Arsenate [periplasm]
   Genes: arsB

Genes: B5X57_RS02860, B5X57_RS06465, B5X57_RS07495, arsB, B5X57_RS02785, B5X57_RS09860, B5X57_RS14810, WP_079684443.1, B5X57_RS08535, WP_079684489.1, B5X57_RS00455, B5X57_RS08480, glpT, B5X57_RS01235, B5X57_RS02370, B5X57_RS06735, B5X57_RS13160, B5X57_RS13165, B5X57_RS10570, B5X57_RS03010, uvrA, B5X57_RS09130, B5X57_RS13355, B5X57_RS06300, yajC, secDF, tgt, B5X57_RS14845, rhaT, B5X57_RS03500, xylE